Organism: Epilithonimonas lactis. Proteins placed by automatic annotation (unreviewed entries).

Sub-pathway: IMP from hypoxanthine
Step 1 of 1: hypoxanthine phosphoribosyltransferase (EC 2.4.2.8). Genes: IO89_09120 (A0A085BI16)
  IMP + diphosphate = hypoxanthine + 5-phospho-alpha-D-ribose 1-diphosphate [RHEA:17973]
  GMP + diphosphate = guanine + 5-phospho-alpha-D-ribose 1-diphosphate [RHEA:25424]

Pathway: IMP biosynthesis via salvage pathway (purine metabolism) in Epilithonimonas lactis.
